Propanoate metabolism in Avrilella dinanensis
Subsystem of 2008672.3 (emmamglass/ProbioticsAndWomensHealth), a genome-scale metabolic model of Avrilella dinanensis. It holds 4 reactions and 3 genes.
The model file names no subsystems; reactions are grouped by the subsystem or pathway that their identifiers have in BiGG, VMH, KEGG or MetaCyc, so a group may be only a fragment of its pathway.
Identifiers like fki:FK004_14735 are KEGG genes, often of other species, which seem to stand in for this genome's matching genes.

- Propionate + ATP → Propionyladenylate + PPi in the cytosol. ATP:propanoate adenyltransferase (EC 6.2.1.1, 6.2.1.17), encoded by fki:FK004_14735.
- CoA + Propionyladenylate ⇌ AMP + H+ + Propionyl-CoA in the cytosol. Propionyladenylate:Coa Propionyltransferase (EC 6.2.1.1, 6.2.1.17), encoded by fki:FK004_14735.
- ATP + Propionate ⇌ Propionyl phosphate + ADP in the cytosol. ATP:propanoate phosphotransferase (EC 2.7.2.1, 2.7.2.15), encoded by achr:C2U31_11105.
- 1-Aminocyclopropane-1-carboxylate + H2O ⇌ NH3 + 2-Oxobutyrate in the cytosol. 1-Aminocyclopropane-1-Carboxylate Deaminase (EC 3.5.99.7, 4.1.99.4-), encoded by fsn:GS03_00103.

Genes: fki:FK004_14735, achr:C2U31_11105, fsn:GS03_00103